Organism: Marinobacter daqiaonensis. Proteins placed by automatic annotation (unreviewed entries).

Member: pyrroloquinoline-quinone synthase (EC 1.3.3.11). Genes: pqqC (SAMN05216203_1659, A0A1I6HYK0)
  6-(2-amino-2-carboxyethyl)-7,8-dioxo-1,2,3,4,7,8-hexahydroquinoline-2,4-dicarboxylate + 3 O2 = pyrroloquinoline quinone + 2 H2O2 + 2 H2O + H(+) [RHEA:10692]
Member: PqqA peptide cyclase (EC 1.21.98.4). Genes: pqqE (SAMN05216203_1657, A0A1I6HYH0)
  [PQQ precursor protein] + S-adenosyl-L-methionine = E-Y cross-linked-[PQQ precursor protein] + 5'-deoxyadenosine + L-methionine + H(+) [RHEA:56836]
Other members. Genes: pqqD (SAMN05216203_1658, A0A1I6HYD3), pqqB (SAMN05216203_1660, A0A1I6HYI2)

Pathway: pyrroloquinoline quinone biosynthesis (cofactor biosynthesis) in Marinobacter daqiaonensis.
